One subsystem of EMBL GEMs Haemophilus parasuis SH0165, a genome-scale metabolic model of Haemophilus parasuis SH0165: 12 reactions and 16 genes.
The model file names no subsystems; reactions are grouped by the subsystem or pathway that their identifiers have in BiGG, VMH, KEGG or MetaCyc, so a group may be only a fragment of its pathway.

1. Alanyl aminopeptidase (cys-gly), EC 3.4.13.18
   Cys-Gly + H2O → L-Cysteine + Glycine  (cytosol)
   Genes: J1G47_RS04100 [WP_005713706_1] or WP_010787012.1 or WP_015939773.1 or WP_015940113.1 or WP_041603263.1

2. Cysteine Desulfhydrase, EC 4.4.1.8
   L-Cysteine + H2O → Hydrogen sulfide + Ammonium + Pyruvate  (cytosol)
   Genes: WP_012621514.1

3. Cysteine synthase, EC 2.5.1.65
   O-Acetyl-L-serine + Hydrogen sulfide → Acetate + L-Cysteine + H+  (cytosol)
   Genes: cysK [WP_015939738_1]

4. Cysteine desulfurase
   L-Cysteine → L-Alanine + Sulfur  (cytosol)
   Genes: J1G47_RS04100 [WP_005713706_1]

5. Sulfate adenyltransferase, EC 2.7.7.4
   ATP + GTP + H2O + Sulfate → Adenosine 5'-phosphosulfate + GDP + Phosphate + Diphosphate  (cytosol)
   Genes: tuf [WP_015939681_1]

6. Adenylyl-sulfate kinase, EC 2.7.1.25
   Adenosine 5'-phosphosulfate + ATP → ADP + H+ + 3'-Phosphoadenylyl sulfate  (cytosol)
   Genes: WP_012621528.1

7. Phosphoadenylyl-sulfate reductase (thioredoxin), EC 1.8.4.8
   3'-Phosphoadenylyl sulfate + Reduced thioredoxin → 2 H+ + Adenosine 3',5'-bisphosphate + Sulfite + Oxidized thioredoxin  (cytosol)
   Genes: trxA [WP_015940165_1]

8. 3',5'-bisphosphate nucleotidase, EC 3.1.3.7
   H2O + Adenosine 3',5'-bisphosphate → AMP + Phosphate  (cytosol)
   Genes: cysQ [WP_010787081_1]

9. Sulfite reductase  NADPH2, EC 1.8.1.2
   5 H+ + 3 NADPH + Sulfite → 3 H2O + Hydrogen sulfide + 3 NADP+  (cytosol)
   Genes: WP_005711085.1

10. Phosphoadenylyl-sulfate reductase (glutaredoxin), EC 1.8.4.8
   Glutaredoxin (reduced) + 3'-Phosphoadenylyl sulfate → Glutaredoxin (oxidized) + 2 H+ + Adenosine 3',5'-bisphosphate + Sulfite  (cytosol)
   Genes: grxD [WP_010786031_1] or J1G47_RS04165 [WP_012621534_1]

11. Serine O-acetyltransferase, EC 2.3.1.30
   Acetyl-CoA + L-Serine ⇌ O-Acetyl-L-serine + CoA  (cytosol)
   Genes: WP_015939814.1

12. O-acetyl-L-serine sulfhydrylase, EC 2.5.1.47
   O-Acetyl-L-serine + Thiosulfate → Acetate + S-Sulfo-L-cysteine  (cytosol)
   Genes: J1G47_RS10470 [WP_010785964_1]

Genes: WP_012621528.1, J1G47_RS04100, WP_010787012.1, WP_015939773.1, WP_015940113.1, WP_041603263.1, cysQ, WP_012621514.1, cysK, trxA, grxD, J1G47_RS04165, tuf, WP_015939814.1, J1G47_RS10470, WP_005711085.1

Subsystem: Cysteine Metabolism